EMBL GEMs Salinivibrio costicola subsp costicola ATCC 33508 LMG 11651: Histidine metabolism
Organism: Salinivibrio costicola subsp costicola ATCC 33508 LMG 11651
12 reactions and 6 genes.
The model file names no subsystems; reactions are grouped by the subsystem or pathway that their identifiers have in BiGG, VMH, KEGG or MetaCyc, so a group may be only a fragment of its pathway.

1. Phosphoribosylpyrophosphate synthetase (PRPPS), EC 2.7.6.1
   ATP + Alpha-D-Ribose 5-phosphate <-> AMP + H+ + 5-Phospho-alpha-D-ribose 1-diphosphate  (cytosol)
   Genes: WP_051415921.1

2. ATP phosphoribosyltransferase (ATPPRT), EC 2.4.2.17
   ATP + 5-Phospho-alpha-D-ribose 1-diphosphate -> Diphosphate + 1-(5-Phosphoribosyl)-ATP  (cytosol)

3. Phosphoribosyl-ATP pyrophosphatase (PRATPP), EC 3.6.1.31
   H2O + 1-(5-Phosphoribosyl)-ATP -> H+ + Diphosphate + 1-(5-Phosphoribosyl)-AMP  (cytosol)
   Genes: WP_025744690.1

4. Phosphoribosyl-AMP cyclohydrolase (PRAMPC), EC 3.5.4.19
   H2O + 1-(5-Phosphoribosyl)-AMP -> 1-(5-Phosphoribosyl)-5-[(5-phosphoribosylamino)methylideneamino]imidazole-4-carboxamide  (cytosol)
   Genes: WP_025744690.1

5. 1-(5-phosphoribosyl)-5-[(5-phosphoribosylamino)methylideneamino)imidazole-4-carboxamide isomerase (PRMICI), EC 5.3.1.16
   1-(5-Phosphoribosyl)-5-[(5-phosphoribosylamino)methylideneamino]imidazole-4-carboxamide <-> 5-[(5-phospho-1-deoxyribulos-1-ylamino)methylideneamino]-1-(5-phosphoribosyl)imidazole-4-carboxamide  (cytosol)
   Genes: WP_021022342.1

6. Imidazole-glycerol-3-phosphate synthase (IG3PS), EC 4.1.3.-
   L-Glutamine + 5-[(5-phospho-1-deoxyribulos-1-ylamino)methylideneamino]-1-(5-phosphoribosyl)imidazole-4-carboxamide -> 5-Amino-1-(5-Phospho-D-ribosyl)imidazole-4-carboxamide + D-erythro-1-(Imidazol-4-yl)glycerol 3-phosphate + L-Glutamate + H+  (cytosol)

7. Imidazoleglycerol-phosphate dehydratase (IGPDH), EC 4.2.1.19
   D-erythro-1-(Imidazol-4-yl)glycerol 3-phosphate -> H2O + 3-(Imidazol-4-yl)-2-oxopropyl phosphate  (cytosol)
   Genes: WP_021022344.1

8. Histidinol-phosphate transaminase (HSTPT), EC 2.6.1.9
   L-Glutamate + 3-(Imidazol-4-yl)-2-oxopropyl phosphate -> 2-Oxoglutarate + L-Histidinol phosphate  (cytosol)
   Genes: WP_021022345.1

9. Histidinol-phosphatase (HISTP), EC 3.1.3.15
   H2O + L-Histidinol phosphate -> L-Histidinol + Phosphate  (cytosol)
   Genes: WP_021022344.1

10. Histidinol dehydrogenase (HISTD), EC 1.1.1.23
   H2O + L-Histidinol + 2 Nicotinamide adenine dinucleotide -> 3 H+ + L-Histidine + 2 Nicotinamide adenine dinucleotide - reduced  (cytosol)

11. Histidase r (HISDr), EC 4.3.1.3
   L-Histidine -> Ammonium + Urocanate  (cytosol)

12. Urocanase (URCN), EC 4.2.1.49
   H2O + Urocanate -> 4-Imidazolone-5-propanoate  (cytosol)
   Genes: WP_021023669.1

Genes: WP_021022344.1, WP_021022345.1, WP_025744690.1, WP_021022342.1, WP_051415921.1, WP_021023669.1